Endocrine resistance - Chionomys nivalis (European snow vole)
KEGG pathway cnl01522
Organism: Chionomys nivalis (European snow vole) (Eukaryotes > Animals > Mammals > Rodents)
The steps and any description are KEGG's general ones. This genome's genes are matched to them by orthology.
Only part of this genome's gene assignments is listed here.
Class: Human Diseases > Drug resistance: antineoplastic

Interactions and regulation (reference wiring, genes placed by orthology):
Endoxifen inhibits Esr1/Esr2.
Fulvestrant (JAN/USP/INN) inhibits Esr1/Esr2.
Estradiol-17beta has lost its interaction with Esr1/Esr2.
Esr1/Esr2 binds Ncoa3/Carm1.
130881613 [GNAS] activates Src and Adcy1 group (Adcy1, Adcy2, Adcy3, Adcy4, Adcy5, Adcy6, Adcy7, Adcy8, Adcy9).
Src activates Mmp2.
Mmp2 activates Hbegf.
Hbegf activates Hbegf.
Hbegf activates Egfr.
Egfr activates Shc1 group (Shc1, Shc2, Shc3, Shc4) and Pik3ca group (Pik3ca, Pik3cb, Pik3cd, Pik3r2, Pik3r3, Pik3r1).
Shc1 group activates Grb2.
Grb2 activates Sos2/Sos1.
Sos2/Sos1 activates Hras/Kras/Nras.
Hras/Kras/Nras activates Araf/Braf/Raf1.
Araf/Braf/Raf1 activates Map2k1 by phosphorylation.
Map2k1 activates Mapk1/Mapk3 by phosphorylation.
Mapk1/Mapk3 activates Jun and Fos by phosphorylation.
Pik3ca group indirectly activates Akt2/Akt3/Akt1.
Akt2/Akt3/Akt1 indirectly activates Mtor.
Mtor activates Rps6kb1/Rps6kb2.
Rps6kb1/Rps6kb2 activates Ncoa3/Carm1, Esr1/Esr2 and Fos/Jun/Sp1 by phosphorylation.
Ncoa3/Carm1 binds Fos/Jun/Sp1.
Adcy1 group activates 3',5'-Cyclic AMP.
3',5'-Cyclic AMP activates Prkaca/Prkacb.
Prkaca/Prkacb inhibits Araf/Braf/Raf1 by phosphorylation.
Prkaca/Prkacb activates Esr1/Esr2, Ncoa3/Carm1, Fos/Jun/Sp1 and Rps6kb1/Rps6kb2 by phosphorylation.
Esr1/Esr2 binds Ncor1.
Igf1 activates Igf1r.
Igf1r activates Shc1 group and Pik3ca group.
Erbb2 activates Shc1 group and Pik3ca group.
Ptk2 binds Src.
Ptk2 activates Pik3ca group.
Ncoa3/Carm1 binds Src.
Src activates Esr1/Esr2, Ncoa3/Carm1 and Fos/Jun/Sp1 by phosphorylation.
Mapk12 group (Mapk12, Mapk11, Mapk14, Mapk13) activates Esr1/Esr2, Ncoa3/Carm1 and Fos/Jun/Sp1 by phosphorylation.
Jag1/Jag2 activates Notch1 group (Notch1, Notch2, Notch3, Notch4).
Bcl2 inhibits Bax, Bad and Bik.
Mapk8/Mapk10/Mapk9 activates Esr1/Esr2, Ncoa3/Carm1 and Fos/Jun/Sp1 by phosphorylation.
Mdm2 inhibits Tp53.
Tp53 activates Cdkn2c, Cdkn1a and Cdkn1b.
Cdkn1a inhibits Cdk4.
Cdk4 inhibits Rb1.
Rb1 inhibits E2f1/E2f2/E2f3.
Cdkn1b inhibits Cdk4.
Cdkn2c inhibits Cdk4.
Ccnd1 activates Cdk4.
Dll1/Dll3/Dll4 activates Notch1 group.

Genes:
Pik3ca (130865845): phosphatidylinositol-4,5-bisphosphate 3-kinase catalytic subunit alpha/beta/delta [K00922; EC 2.7.1.153]
Pik3cb (130873443): phosphatidylinositol-4,5-bisphosphate 3-kinase catalytic subunit alpha/beta/delta [K00922; EC 2.7.1.153]
Pik3cd (130883854): phosphatidylinositol-4,5-bisphosphate 3-kinase catalytic subunit alpha/beta/delta [K00922; EC 2.7.1.153]
Mmp2 (130863516): matrix metalloproteinase-2 (gelatinase A) [K01398; EC 3.4.24.24]
Cdk4 (130866236): cyclin-dependent kinase 4 [K02089; EC 2.7.11.22]
Bad (130879614): Bcl-2-antagonist of cell death [K02158]
Bax (130868963): apoptosis regulator BAX [K02159]
Bcl2 (130874323): apoptosis regulator Bcl-2 [K02161]
Notch1 (130864490): Notch 1 [K02599]
Pik3r2 (130862594): phosphoinositide-3-kinase regulatory subunit alpha/beta/delta [K02649]
Pik3r3 (130883455): phosphoinositide-3-kinase regulatory subunit alpha/beta/delta [K02649]
Pik3r1 (130887180): phosphoinositide-3-kinase regulatory subunit alpha/beta/delta [K02649]
Hras (130879458): GTPase HRas [K02833]
Sos2 (130882494): son of sevenless [K03099]
Sos1 (130889027): son of sevenless [K03099]
Prkaca (130863702): protein kinase A [K04345; EC 2.7.11.11]
Prkacb (130889394): protein kinase A [K04345; EC 2.7.11.11]
Egfr (130875410): epidermal growth factor receptor [K04361; EC 2.7.10.1]
Grb2 (130878630): growth factor receptor-bound protein 2 [K04364]
Braf (130870539): B-Raf proto-oncogene serine/threonine-protein kinase [K04365; EC 2.7.11.1]
Raf1 (130886275): RAF proto-oncogene serine/threonine-protein kinase [K04366; EC 2.7.11.1]
Map2k1 (130872680): mitogen-activated protein kinase kinase 1 [K04368; EC 2.7.12.2]
Mapk1 (130870805): mitogen-activated protein kinase 1/3 [K04371; EC 2.7.11.24]
Mapk3 (130879475): mitogen-activated protein kinase 1/3 [K04371; EC 2.7.11.24]
Fos (130883146): proto-oncogene protein c-fos [K04379]
Mapk8 (130874297): mitogen-activated protein kinase 8/9/10 (c-Jun N-terminal kinase) [K04440; EC 2.7.11.24]
Mapk10 (130875479): mitogen-activated protein kinase 8/9/10 (c-Jun N-terminal kinase) [K04440; EC 2.7.11.24]
Mapk9 (130876768): mitogen-activated protein kinase 8/9/10 (c-Jun N-terminal kinase) [K04440; EC 2.7.11.24]
Mapk12 (130888470): p38 MAP kinase [K04441; EC 2.7.11.24]
Mapk11 (130888694): p38 MAP kinase [K04441; EC 2.7.11.24]
Mapk14 (130890476): p38 MAP kinase [K04441; EC 2.7.11.24]
Mapk13 (130890636): p38 MAP kinase [K04441; EC 2.7.11.24]
Jun (130884233): transcription factor AP-1 [K04448]
Tp53 (130878343): tumor protein p53 [K04451]
Akt2 (130862153): RAC serine/threonine-protein kinase [K04456; EC 2.7.11.1]
Akt3 (130874822): RAC serine/threonine-protein kinase [K04456; EC 2.7.11.1]
Akt1 (130882484): RAC serine/threonine-protein kinase [K04456; EC 2.7.11.1]
Ccnd1 (130880652): G1/S-specific cyclin-D1 [K04503]
130881613: guanine nucleotide-binding protein G(s) subunit alpha [K04632]
Ncor1 (130877988): nuclear receptor co-repressor 1 [K04650]
Sp1 (130888676): transcription factor Sp1 [K04684]
Rps6kb1 (130878450): ribosomal protein S6 kinase beta [K04688; EC 2.7.11.1]
Rps6kb2 (130879435): ribosomal protein S6 kinase beta [K04688; EC 2.7.11.1]
Erbb2 (130877361): receptor tyrosine-protein kinase erbB-2 [K05083; EC 2.7.10.1]
Igf1r (130865066): insulin-like growth factor 1 receptor [K05087; EC 2.7.10.1]
Igf1 (130866422): insulin-like growth factor 1 [K05459]
Abcb11 (130864696): ATP-binding cassette, subfamily B (MDR/TAP), member 11 [K05664]
Src (130881201): tyrosine-protein kinase Src [K05704; EC 2.7.10.2]
Ptk2 (130888579): focal adhesion kinase 1 [K05725; EC 2.7.10.2]
Carm1 (130872452): type I protein arginine methyltransferase [K05931; EC 2.1.1.319]
Dll1 (130869422): delta [K06051]
Dll3 (130870251): delta [K06051]
Dll4 (130881285): delta [K06051]
Jag1 (130881664): jagged-1 [K06052]
Shc1 (130889391): SHC-transforming protein 1 [K06279]
Rb1 (130884647): retinoblastoma-associated protein [K06618]
E2f3 (130886126): transcription factor E2F3 [K06620]
Cdkn2c (130883299): cyclin-dependent kinase inhibitor 2C [K06622]
Cdkn1b (130885751): cyclin-dependent kinase inhibitor 1B [K06624]
Cdkn1a (130861908): cyclin-dependent kinase inhibitor 1A [K06625]
Mdm2 (130866579): E3 ubiquitin-protein ligase Mdm2 [K06643; EC 2.3.2.27]
Mtor (130883329): serine/threonine-protein kinase mTOR [K07203; EC 2.7.11.1]
Kras (130872316): GTPase KRas [K07827]
Nras (130889791): GTPase NRas [K07828]
Adcy1 (130875491): adenylate cyclase 1 [K08041; EC 4.6.1.1]
Adcy2 (130887307): adenylate cyclase 2 [K08042; EC 4.6.1.1]
Adcy3 (130873203): adenylate cyclase 3 [K08043; EC 4.6.1.1]
Adcy4 (130885219): adenylate cyclase 4 [K08044; EC 4.6.1.1]
Adcy5 (130871078): adenylate cyclase 5 [K08045; EC 4.6.1.1]
Adcy6 (130888520): adenylate cyclase 6 [K08046; EC 4.6.1.1]
Adcy7 (130863342): adenylate cyclase 7 [K08047; EC 4.6.1.1]
Adcy8 (130888580): adenylate cyclase 8 [K08048; EC 4.6.1.1]
Adcy9 (130876878): adenylate cyclase 9 [K08049; EC 4.6.1.1]
Hbegf (130886695): heparin-binding EGF-like growth factor [K08523]
Esr1 (130870239): estrogen receptor alpha [K08550]
Esr2 (130882527): estrogen receptor beta [K08551]
Araf (130867974): A-Raf proto-oncogene serine/threonine-protein kinase [K08845; EC 2.7.11.1]
E2f2 (130883296): transcription factor E2F2 [K09389]
Ncoa3 (130881144): nuclear receptor coactivator 3 [K11256; EC 2.3.1.48]
Shc2 (130875808): SHC-transforming protein 2 [K17447]
Shc3 (130886139): SHC-transforming protein 3 [K17448]
Shc4 (130881688): SHC-transforming protein 4 [K17449]
E2f1 (130881476): transcription factor E2F1 [K17454]
Bik (130888804): Bcl-2-interacting killer [K18452]
Notch2 (130889390): Notch 2 [K20994]
Notch3 (130874220): Notch 3 [K20995]
Notch4 (130862204): Notch 4 [K20996]
Jag2 (130882387): jagged-2 [K21635]
